Pathway: Vitamin B6 metabolism - Rhodococcus sacchari
KEGG pathway rsf00750
Organism: Rhodococcus sacchari (Prokaryotes > Bacteria > Actinomycetota > Rhodococcus)
Derived from the reference map by orthology, which does not show that the pathway is active here.
Only part of this genome's gene assignments is listed here.
Class: Metabolism > Metabolism of cofactors and vitamins

## Reactions
* 2-Oxo-3-hydroxy-4-phosphobutanoate <=> O-Phospho-4-hydroxy-L-threonine. O-Phospho-4-hydroxy-L-threonine + 2-Oxoglutarate <=> 2-Oxo-3-hydroxy-4-phosphobutanoate + L-Glutamate (R05085, EC 2.6.1.52). Catalysed by phosphoserine aminotransferase: serC (OED52_03860).
* D-Ribose 5-phosphate + D-Glyceraldehyde 3-phosphate + L-Glutamine => Pyridoxal phosphate. D-Ribose 5-phosphate + D-Glyceraldehyde 3-phosphate + L-Glutamine <=> Pyridoxal phosphate + L-Glutamate + 3 H2O + Orthophosphate (R10089, EC 4.3.3.6). Catalysed by pyridoxal 5'-phosphate synthase pdxS subunit: pdxS (OED52_09315); pyridoxal 5'-phosphate synthase pdxT subunit: pdxT (OED52_09335).
* O-Phospho-4-hydroxy-L-threonine => 4-Hydroxy-L-threonine. O-Phospho-4-hydroxy-L-threonine + H2O <=> 4-Hydroxy-L-threonine + Orthophosphate (R05086, EC 4.2.3.1). Catalysed by threonine synthase: thrC (OED52_07325).
* Pyridoxal => Pyridoxal phosphate. ATP + Pyridoxal <=> ADP + Pyridoxal phosphate (R00174, EC 2.7.1.35). Catalysed by pyridoxine kinase: thiD (OED52_08125).
* Pyridoxine => Pyridoxine phosphate. ATP + Pyridoxine <=> ADP + Pyridoxine phosphate (R01909, EC 2.7.1.35). Catalysed by pyridoxine kinase: thiD.
* Pyridoxamine => Pyridoxamine phosphate. ATP + Pyridoxamine <=> ADP + Pyridoxamine phosphate (R02493, EC 2.7.1.35). Catalysed by pyridoxine kinase: thiD.

## Modules complete in this genome
* Pyridoxal phosphate biosynthesis, R5P + glyceraldehyde-3P + glutamine => pyridoxal-P (M00916)
